Fatty acid elongation in unclassified Sutterella (metagenomic species pangenome msp_0741)
Subsystem of Gut microbiome atlas model msp_0741, a genome-scale metabolic model of unclassified Sutterella (metagenomic species pangenome msp_0741). It holds 7 reactions.
The model file names no subsystems; reactions are grouped by the subsystem or pathway that their identifiers have in BiGG, VMH, KEGG or MetaCyc, so a group may be only a fragment of its pathway.

1. (S)-3-Hydroxydodecanoyl-CoA hydro-lyase, EC 4.2.1.17, 4.2.1.74
   (S)-3-Hydroxydodecanoyl-CoA ⇌ H2O + (2E)-Dodecenoyl-CoA  (cytosol)

2. (S)-3-Hydroxyhexadecanoyl-CoA hydro-lyase, EC 4.2.1.17, 4.2.1.74
   (S)-3-Hydroxyhexadecanoyl-CoA ⇌ H2O + (2E)-Hexadecenoyl-CoA  (cytosol)

3. (S)-3-Hydroxytetradecanoyl-CoA hydro-lyase, EC 4.2.1.17, 4.2.1.74
   (S)-3-Hydroxytetradecanoyl-CoA ⇌ H2O + (2E)-Tetradecenoyl-CoA  (cytosol)

4. (S)-Hydroxydecanoyl-CoA hydro-lyase, EC 4.2.1.17, 4.2.1.74
   (S)-Hydroxydecanoyl-CoA ⇌ H2O + (2E)-Decenoyl-CoA  (cytosol)

5. (S)-Hydroxyoctanoyl-CoA hydro-lyase, EC 4.2.1.17, 4.2.1.74
   (S)-Hydroxyoctanoyl-CoA ⇌ H2O + (2E)-Octenoyl-CoA  (cytosol)

6. (S)-Hydroxyhexanoyl-CoA hydro-lyase, EC 4.2.1.17, 4.2.1.74
   (S)-Hydroxyhexanoyl-CoA ⇌ H2O + (2E)-Hexenoyl-CoA  (cytosol)

7. (3S)-3-Hydroxyacyl-CoA hydro-lyase, EC 4.2.1.17, 4.2.1.74
   (S)-3-Hydroxyacyl-CoA ⇌ H2O + trans-2-Enoyl-CoA  (cytosol)